AMP biosynthesis via salvage pathway in Ditibartonella apis

Class: Purine metabolism. Proteins placed by automatic annotation (unreviewed entries).

Sub-pathway: AMP from ADP
Step 1 of 1: adenylate kinase (EC 2.7.4.3). Genes: adk (PEB0149_000430, A0A1R0F6P9)
  AMP + ATP = 2 ADP [RHEA:12973]

Sub-pathway: AMP from adenine
Step 1 of 1: adenine phosphoribosyltransferase (EC 2.4.2.7). Genes: apt (PEB0149_011830, A0A1R0F9Z9)
  AMP + diphosphate = 5-phospho-alpha-D-ribose 1-diphosphate + adenine [RHEA:16609]
